Pyrimidine biosynthesis in Paracidovorax avenae ATCC 19860

Genome GCF_000176855.2 (Betaproteobacteria); 10 of 10 orthologous groups present.

- PyrB, Asparta (COG0540; Hte carbamoyltransferase, catalytic subunit): ACAV_RS04185 (WP_013593327.1, 320 aa), ACAV_RS06510 (WP_225981045.1, 329 aa), ACAV_RS19140 (WP_013596230.1, 430 aa)
- PyrC, Dihydroorotase (COG0418; EC 3.5.2.3): ACAV_RS20925 (WP_013596578.1, 361 aa)
- AllB, Dihydroorotase (COG0044; EC 3.5.2.3): ACAV_RS04190 (WP_013593328.1, 431 aa), ACAV_RS04600 (WP_013593409.1, 487 aa)
- PyrD, Dihydroorotate dehydrogenase (COG0167; EC 1.3.5.2): ACAV_RS04590 (WP_013593407.1, 449 aa), ACAV_RS13675 (WP_013595166.1, 359 aa)
- PyrE, Orotate phosphoribosyltransferase (COG0461; EC 2.4.2.10): ACAV_RS01685 (WP_013592855.1, 226 aa)
- PyrF, Orotidine-5'-phosphate decarboxylase (COG0284; EC 4.1.1.23): ACAV_RS23010 (WP_013596974.1, 274 aa)
- Adk, Adenylate kinase (COG0563; EC 2.7.4.3): ACAV_RS13100 (WP_013595059.1, 218 aa)
- PyrH, Uridylate kinase (COG0528; EC 2.7.4.22): ACAV_RS08710 (WP_013594199.1, 240 aa)
- Ndk, Nucleoside diphosphate kinase (COG0105; EC 2.7.4.6): ACAV_RS07140 (WP_011794561.1, 141 aa)
- PyrG, CTP synthase (UTP-ammonia lyase) (COG0504; EC 6.3.4.2): ACAV_RS06585 (WP_013593793.1, 559 aa)
